heme b biosynthesis II (oxygen-independent) in Pleurocladia lacustris
Subsystem of phaeogem Pleurocladia lacustris, a genome-scale metabolic model of Pleurocladia lacustris. It holds 3 reactions and 6 genes.

- protoheme + 2 H+ <-> Fe2+ + protoporphyrin IX in the cytosol. Protoporphyrin ferro-lyase, encoded by P_lacustris_contig165_4155_1.
- uroporphyrinogen-III + 4 H+ -> coproporphyrinogen III + 4 CO2 in the cytosol. Uroporphyrinogen-III carboxy-lyase, encoded by (P_lacustris_contig117_1301_1) or (P_lacustris_contig117_1303_1) or (P_lacustris_contig1_33_1) or (P_lacustris_contig234_7007_1).
- 2 S-adenosyl-L-methionine + coproporphyrinogen III -> protoporphyrinogen IX + 2 CO2 + 2 L-methionine + 2 5'-deoxyadenosine in the cytosol. coproporphyrinogen-III:S-adenosyl-L-methionine, encoded by P_lacustris_contig1969_5565_1.

Genes: P_lacustris_contig1969_5565_1, P_lacustris_contig165_4155_1, P_lacustris_contig117_1301_1, P_lacustris_contig117_1303_1, P_lacustris_contig1_33_1, P_lacustris_contig234_7007_1